A KEGG organism pathway
Organism: Saccharothrix sp. 6-C (Prokaryotes > Bacteria > Actinomycetota > Saccharothrix)
Derived from the reference map by orthology, which does not show that the pathway is active here.
Only part of this genome's gene assignments is listed here.

Reactions
  2-Deoxy-5-keto-D-gluconic acid => 2-Deoxy-5-keto-D-gluconic acid 6-phosphate. 2-Deoxy-5-keto-D-gluconic acid + ATP <=> 2-Deoxy-5-keto-D-gluconic acid 6-phosphate + ADP (R05661, EC 2.7.1.92). Catalysed by 5-dehydro-2-deoxygluconokinase: iolC (IOD16_35115).
  1D-myo-Inositol 3-phosphate => 1-Phosphatidyl-1D-myo-inositol 3-phosphate. 1D-myo-Inositol 3-phosphate + CDP-diacylglycerol <=> 1-Phosphatidyl-1D-myo-inositol 3-phosphate + CMP (R13328, EC 2.7.8.-). Catalysed by phosphatidylinositol phosphate synthase: IOD16_21560.
  D-Glucose 6-phosphate <=> 1D-myo-Inositol 3-phosphate (R07324, EC 5.5.1.4). Catalysed by myo-inositol-1-phosphate synthase: IOD16_13860.

Name of this pathway: Inositol phosphate metabolism - Saccharothrix sp. 6-C
KEGG pathway sacx00562
Class: Metabolism > Carbohydrate metabolism
